Clusters of the STRING functional association network
Organism: Corynebacterium striatum

Chorismate biosynthetic process, and RNA 5-end processing: aroA, KKO76822.1, mltG, aroE, KKO76825.1, aroC, aroK-2, aroB, aroQ, KKO76830.1
Chorismate biosynthetic process: aroA, aroE, aroC, aroK-2, aroB
Mixed, incl. DHHA1 domain, and Replisome: alaS, KKO77216.1, KKO77217.1, aspS, KKO77238.1
Glutamine family amino acid biosynthetic process, and Domain of unknown function (DUF1707): proC, KKO78750.1, proB, KKO78241.1, KKO76849.1, KKO76850.1, argC, argJ, argB, argD, argF, argR, argG, argH, KKO76861.1
Arginine biosynthesis, and RNA 2-O ribose methyltransferase substrate binding: KKO76849.1, KKO76850.1, argC, argJ, argB, argD, argF, argR, argG, argH
Arginine biosynthesis: argC, argJ, argB, argD, argR
Mixed, incl. Fatty acid metabolic process, and Valine, leucine and isoleucine degradation: phbA, KKO80014.1, KKO80015.1, acoT8, KKO79411.1, KKO79478.1, KKO79542.1, KKO78858.1, KKO78860.1, KKO78863.1, KKO78867.1, KKO78871.1, KKO78415.1, KKO78725.1, KKO78489.1, KKO78619.1, KKO78620.1, fadA2, KKO78622.1, KKO78664.1, KKO78315.1, KKO78316.1, KKO78317.1, KKO77942.1, KKO77792.1, KKO77320.1, accD5-2, accD5-1, KKO77332.1, accBC, paaN, hbd, crt, pcaF, paaK, paaJ, paaI, paaH, paaG, paaD, KKO77062.1, paaK-2
Fatty acid metabolic process, and Valine, leucine and isoleucine degradation: phbA, KKO80014.1, KKO80015.1, acoT8, KKO79411.1, KKO79542.1, KKO78858.1, KKO78860.1, KKO78863.1, KKO78867.1, KKO78871.1, KKO78725.1, KKO78489.1, KKO78620.1, fadA2, KKO78622.1, KKO78664.1, KKO78316.1, KKO77942.1, KKO77792.1, KKO77320.1, accD5-2, accD5-1, KKO77332.1, accBC, paaN, hbd, crt, pcaF
Fatty acid metabolic process, and Enoyl-CoA hydratase/isomerase: phbA, KKO80014.1, KKO80015.1, KKO79542.1, KKO78858.1, KKO78860.1, KKO78863.1, KKO78867.1, KKO78871.1, KKO78620.1, fadA2, KKO78622.1, KKO78664.1, KKO78316.1, KKO77792.1, paaN, hbd, crt, pcaF
Fatty acid degradation: phbA, KKO80014.1, KKO80015.1, fadA2, KKO78622.1, KKO78664.1, KKO77792.1
